# Solute transport > carrier-mediated transport > BART superfamily > AEC family

Organism: Vaccinium macrocarpon
Source: MapMan bin assignment (PLAZA 5.0)

Solute transport > carrier-mediated transport > BART superfamily > AEC family > auxin efflux transporter (PIN) (7):
vmacro19611 vmacro10644 vmacro05731 vmacro10413 vmacro20837 vmacro05732 vmacro07777

Solute transport > carrier-mediated transport > BART superfamily > AEC family > auxin transporter (PILS) (7):
- vmacro08957
- vmacro17797
- vmacro18468
- vmacro20399
- vmacro20402
- vmacro20403
- vmacro21747

Identifier: 24.2.5.2
Parent bin: Solute transport > carrier-mediated transport > BART superfamily
Child terms with annotated genes: Solute transport > carrier-mediated transport > BART superfamily > AEC family > auxin efflux transporter (PIN) (7); Solute transport > carrier-mediated transport > BART superfamily > AEC family > auxin transporter (PILS) (7)
